A KEGG organism pathway
Organism: Burkholderia sp. YI23 (Prokaryotes > Bacteria > Betaproteobacteria > Burkholderia)
Genes are placed on KEGG's reference pathway by orthology. The organism may not use every step.

Reaction sequence 1:
1. L-Glutamate => 4-Aminobutanoate. L-Glutamate <=> 4-Aminobutanoate + CO2 (R00261, EC 4.1.1.15). Catalysed by glutamate decarboxylase: BYI23_B001890.
2. 4-Aminobutanoate <=> Succinate semialdehyde. 4-Aminobutanoate + 2-Oxoglutarate <=> Succinate semialdehyde + L-Glutamate (R01648, EC 2.6.1.19). Catalysed by 4-aminobutyrate aminotransferase: BYI23_B009980. Alternatively: 4-Aminobutanoate + Pyruvate <=> Succinate semialdehyde + L-Alanine (R10178, EC 2.6.1.96). Catalysed by 4-aminobutyrate---pyruvate transaminase: BYI23_C002220.
3. Succinate semialdehyde => Succinate. Succinate semialdehyde + NAD+ + H2O <=> Succinate + NADH + H+ (R00713, EC 1.2.1.16). Catalysed by succinate-semialdehyde dehydrogenase / glutarate-semialdehyde dehydrogenase: BYI23_D012790, BYI23_C003110, BYI23_B009540, BYI23_B009990, BYI23_C008060, BYI23_C009050, BYI23_D002920. Alternatively: Succinate semialdehyde + NADP+ + H2O <=> Succinate + NADPH + H+ (R00714, EC 1.2.1.16, 1.2.1.79). Catalysed by succinate-semialdehyde dehydrogenase / glutarate-semialdehyde dehydrogenase: BYI23_D012790, BYI23_C003110, BYI23_B009540, BYI23_B009990, BYI23_C008060, BYI23_C009050, BYI23_D002920.

Reaction sequence 2 (genes listed for only part of it):
1. Acetyl-CoA <=> Acetoacetyl-CoA. 2 Acetyl-CoA <=> CoA + Acetoacetyl-CoA (R00238, EC 2.3.1.9). Catalysed by acetyl-CoA C-acetyltransferase: BYI23_A012380, BYI23_C001360, BYI23_D011250, BYI23_D005760, BYI23_A015160, BYI23_A015240, BYI23_F000590, BYI23_A016090, BYI23_A000880.
2. Acetoacetyl-CoA + Acetyl-CoA => (S)-3-Hydroxy-3-methylglutaryl-CoA. Reaction R01978. No gene is listed for this step.
3. (S)-3-Hydroxy-3-methylglutaryl-CoA => Acetoacetate + Acetyl-CoA. (S)-3-Hydroxy-3-methylglutaryl-CoA <=> Acetyl-CoA + Acetoacetate (R01360, EC 4.1.3.4). Catalysed by hydroxymethylglutaryl-CoA lyase: BYI23_D010780, BYI23_D000460, BYI23_A013120, BYI23_B006880, BYI23_D011760, BYI23_A000760.
4. Acetoacetate <=> (R)-3-Hydroxybutanoate. (R)-3-Hydroxybutanoate + NAD+ <=> Acetoacetate + NADH + H+ (R01361, EC 1.1.1.30). Catalysed by 3-hydroxybutyrate dehydrogenase: BYI23_D003580, BYI23_B013580, BYI23_A016600.
5. From the product of step 3: Acetoacetate => Acetone. Acetoacetate <=> Acetone + CO2 (R01366, EC 4.1.1.4). Catalysed by acetoacetate decarboxylase: BYI23_D003570.

Further reactions:
- Acetoacetate <=> Acetoacetyl-CoA. Succinyl-CoA + Acetoacetate <=> Succinate + Acetoacetyl-CoA (R00410, EC 2.8.3.5). Catalysed by 3-oxoacid CoA-transferase subunit A: BYI23_A009930; 3-oxoacid CoA-transferase subunit B: BYI23_A009940.
- Acetoacetate => Acetoacetyl-CoA. ATP + Acetoacetate + CoA <=> AMP + Diphosphate + Acetoacetyl-CoA (R01357, EC 6.2.1.16). Catalysed by acetoacetyl-CoA synthetase: BYI23_D001940.
- Propan-2-ol <=> Acetone. Propan-2-ol + NAD+ <=> Acetone + NADH + H+ (R10703, EC 1.1.1.-). Catalysed by alcohol dehydrogenase: BYI23_D009820.
- Succinate <=> Fumarate. Quinone + Succinate <=> Hydroquinone + Fumarate (R02164, EC 1.3.5.1). Catalysed by succinate dehydrogenase flavoprotein subunit: BYI23_C009820, BYI23_B011850; succinate dehydrogenase iron-sulfur subunit: BYI23_C009810, BYI23_B011840; succinate dehydrogenase cytochrome b subunit: BYI23_C009840, BYI23_B011870; succinate dehydrogenase membrane anchor subunit: BYI23_C009830, BYI23_B011860.
- (R)-Malate <=> Pyruvate. (R)-Malate + NAD+ <=> Pyruvate + CO2 + NADH + H+ (R00215, EC 1.1.1.83). Catalysed by tartrate dehydrogenase/decarboxylase / D-malate dehydrogenase: BYI23_D007600, BYI23_D015390, BYI23_C009750, BYI23_C009040.
- Pyruvate => (S)-2-Acetolactate. (S)-2-Acetolactate + CO2 <=> 2 Pyruvate (R00226, EC 2.2.1.6). Catalysed by acetolactate synthase I/II/III large subunit: BYI23_A017810, BYI23_A026380, BYI23_B002040, BYI23_C006860, BYI23_C007100, BYI23_C011320; acetolactate synthase I/III small subunit: BYI23_A017800.
- Crotonoyl-CoA <=> (S)-3-Hydroxybutanoyl-CoA. (S)-3-Hydroxybutanoyl-CoA <=> Crotonoyl-CoA + H2O (R03026, EC 4.2.1.150, 4.2.1.17). Catalysed by enoyl-CoA hydratase: BYI23_A023040, BYI23_C008090; short-chain-enoyl-CoA hydratase: BYI23_C000760, BYI23_C000810, BYI23_D007740.
- (S)-3-Hydroxybutanoyl-CoA <=> Acetoacetyl-CoA. (S)-3-Hydroxybutanoyl-CoA + NAD+ <=> Acetoacetyl-CoA + NADH + H+ (R01975, EC 1.1.1.35). Catalysed by 3-hydroxyacyl-CoA dehydrogenase: BYI23_A012360, BYI23_A003080, BYI23_C009490.
- (S)-3-Hydroxybutanoyl-CoA <=> Acetoacetyl-CoA. (S)-3-Hydroxybutanoyl-CoA + NADP+ <=> Acetoacetyl-CoA + NADPH + H+ (R01976, EC 1.1.1.157). Catalysed by 3-hydroxybutyryl-CoA dehydrogenase: BYI23_A014490, BYI23_B010090, BYI23_A016790.
- (R)-3-Hydroxybutanoyl-CoA <=> Acetoacetyl-CoA. (R)-3-Hydroxybutanoyl-CoA + NADP+ <=> Acetoacetyl-CoA + NADPH + H+ (R01977, EC 1.1.1.36). Catalysed by acetoacetyl-CoA reductase: BYI23_D011240, BYI23_A015230.
- (R)-3-Hydroxybutanoyl-CoA <=> Poly-beta-hydroxybutyrate. n (R)-3-Hydroxybutanoyl-CoA <=> Poly-beta-hydroxybutyrate + n CoA (R04254, EC 2.3.1.304). Catalysed by poly[(R)-3-hydroxyalkanoate] polymerase subunit PhaC: BYI23_A015250, BYI23_C013210.
- Poly-beta-hydroxybutyrate <=> (R)-3-((R)-3-Hydroxybutanoyloxy)butanoate. Poly-beta-hydroxybutyrate + H2O <=> Poly[(R)-3-hydroxybutanoate]x + (R)-3-((R)-3-Hydroxybutanoyloxy)butanoate (R05118, EC 3.1.1.75). Catalysed by poly(3-hydroxybutyrate) depolymerase: BYI23_A008090.
- (R)-3-((R)-3-Hydroxybutanoyloxy)butanoate <=> (R)-3-Hydroxybutanoate. (R)-3-((R)-3-Hydroxybutanoyloxy)butanoate + H2O <=> 2 (R)-3-Hydroxybutanoate (R00048, EC 3.1.1.22). Catalysed by hydroxybutyrate-dimer hydrolase: BYI23_A021060.
- 4-Hydroxybutanoic acid <=> Succinate semialdehyde. 4-Hydroxybutanoic acid + NAD+ <=> Succinate semialdehyde + NADH + H+ (R01644, EC 1.1.1.61). Catalysed by 4-hydroxybutyrate dehydrogenase: BYI23_D009270, BYI23_C013470.
- Maleic acid <=> Fumarate (R01087, EC 5.2.1.1). Catalysed by maleate isomerase: BYI23_D011180, BYI23_D005170, BYI23_A013540, BYI23_A013600, BYI23_D006300, BYI23_C007500.
- Succinyl-CoA <=> Succinate. Succinyl-CoA + Acetate <=> Acetyl-CoA + Succinate (R10343, EC 2.8.3.18). Catalysed by succinyl-CoA:acetate CoA-transferase: BYI23_B008460.

Compounds on the reference map, across all species:
Pyruvate; Acetyl-CoA; L-Glutamate; 2-Oxoglutarate; Succinate; Succinyl-CoA; Fumarate; Methanol; Butanoyl-CoA; Acetoacetate; Acetone; Succinate semialdehyde; Butanoic acid; Acetoacetyl-CoA; 4-Aminobutanoate; (S)-3-Hydroxy-3-methylglutaryl-CoA; (R)-Malate; Diacetyl; (R)-Acetoin; Crotonoyl-CoA; 4-Hydroxybutanoic acid; (R)-3-Hydroxybutanoate; (S)-3-Hydroxybutanoyl-CoA; Maleic acid; Butanal; (S)-Acetoin; Propan-2-ol; Vinylacetyl-CoA; Glutaconyl-1-CoA; Butanoylphosphate; 2-Hydroxyglutarate; (R,R)-Butane-2,3-diol; (S,S)-Butane-2,3-diol; 2-Hydroxyglutaryl-CoA; (R)-3-Hydroxybutanoyl-CoA; (R)-3-((R)-3-Hydroxybutanoyloxy)butanoate; (S)-2-Acetolactate; 1-Butanol; Poly-beta-hydroxybutyrate; 3-Butynoate; 3-Butyn-1-al; 3-Butyn-1-ol; 4-Hydroxybutyryl-CoA; Methyl acetate; meso-2,3-Butanediol; Propane; Butane

The pathway described above: Butanoate metabolism - Burkholderia sp. YI23
KEGG pathway byi00650
Class: Metabolism > Carbohydrate metabolism

Modules complete in this genome:
- GABA (gamma-Aminobutyrate) shunt (M00027)

Related pathways:
- Glycolysis / Gluconeogenesis; Citrate cycle (TCA cycle); Alanine, aspartate and glutamate metabolism; Arginine and proline metabolism; Pyruvate metabolism; Vitamin B6 metabolism
